One subsystem of Gut microbiome atlas model msp_0592, a genome-scale metabolic model of unclassified Christensenellaceae-Catabacteriaceae (metagenomic species pangenome msp_0592): 12 reactions.
The model file names no subsystems; reactions are grouped by the subsystem or pathway that their identifiers have in BiGG, VMH, KEGG or MetaCyc, so a group may be only a fragment of its pathway.

- NADH + H+ + Glycerone → NAD + Glycerol in the cytosol. Glycerol:NAD+ oxidoreductase (EC 1.1.1.6), no gene assigned.
- ATP + Glycerol → ADP + Glycerol-3-phosphate in the cytosol. ATP:glycerol 3-phosphotransferase (EC 2.7.1.30), no gene assigned.
- Glycerol-3-phosphate + Acyl-CoA → CoA + 1-Acyl-sn-glycerol 3-phosphate in the cytosol. acyl-CoA:sn-glycerol-3-phosphate 1-O-acyltransferase (EC 2.3.1.15), no gene assigned.
- 1-Acyl-sn-glycerol 3-phosphate + Acyl-CoA → CoA + 1,2-diacyl-sn-glycerol 3-phosphate in the cytosol. 1-acylglycerol-3-phosphate O-acyltransferase (EC 2.3.1.51), no gene assigned.
- NADH + H+ + D-Glyceraldehyde → NAD + Glycerol in the cytosol. Glycerol:NAD+ oxidoreductase (EC 1.1.1.1, 1.1.1.2, 1.1.1.21, 1.1.1.72), no gene assigned.
- NADPH + H+ + D-Glyceraldehyde → NADP + Glycerol in the cytosol. Glycerol:NADP+ oxidoreductase (EC 1.1.1.1, 1.1.1.2, 1.1.1.21, 1.1.1.72), no gene assigned.
- H2O + NAD + D-Glyceraldehyde → NADH + 2 H+ + Glycerate in the cytosol. D-Glyceraldehyde:NAD+ oxidoreductase (EC 1.2.1.3), no gene assigned.
- ATP + 1,2-Diacyl-sn-glycerol → ADP + 1,2-diacyl-sn-glycerol 3-phosphate in the cytosol. ATP:1,2-diacylglycerol 3-phosphotransferase (EC 2.7.1.107), no gene assigned.
- H2O + 1,2-Diacyl-sn-glycerol → Carboxylic acid + H+ + Glyceride in the cytosol. 1,2-Diacyl-sn-glycerol acylhydrolase (EC 3.1.1.3, 3.1.1.79), no gene assigned.
- H2O + Glyceride → Carboxylic acid + H+ + Glycerol in the cytosol. Glycerol-ester acylhydrolase (EC 3.1.1.23, 3.1.1.79), no gene assigned.
- UDP-glucose + 1,2-Diacyl-sn-glycerol ⇌ UDP + Glcbeta1->3acyl2Gro in the cytosol. UDPglucose:1,2-diacylglycerol 3-D-glucosyltransferase (EC 2.4.1.157), no gene assigned.
- H2O + DGDG → Galactose + MGDG in the cytosol. Digalactosyl-diacylglycerol galactohydrolase (EC 3.2.1.22), no gene assigned.

Subsystem: Glycerolipid metabolism